A KEGG organism pathway
Organism: Mammaliicoccus sciuri (Prokaryotes > Bacteria > Bacilli > Mammaliicoccus)
Genes are placed on KEGG's reference pathway by orthology. The organism may not use every step.

Interactions and regulation (reference wiring, genes placed by orthology)
* Key: -> activation, -| inhibition, => induced expression, =| repressed expression, --- binding, -+- dissociation, ..> indirect effect, -/- lost interaction, ... state change.
* moaD --- CEP64_02125 [moeB]
* moaD -> CEP64_02150 [MOCS2B]
* CEP64_00020 [iscS]/CEP64_04695 [iscS]/CEP64_05155 [iscS] -> CEP64_02125 [moeB]
* CEP64_00020 [iscS]/CEP64_04695 [iscS]/CEP64_05155 [iscS] -> CEP64_04700 [thiI]
* CEP64_04700 [thiI] --- CEP64_00935 [thiF]
* thiS -> CEP64_00935 [thiF]

Genes
* CEP64_00020: aminotransferase class V-fold PLP-dependent enzyme [K04487; EC 2.8.1.7]
* CEP64_04695: cysteine desulfurase [K04487; EC 2.8.1.7]
* CEP64_05155: cysteine desulfurase [K04487; EC 2.8.1.7]
* CEP64_05160: tRNA 2-thiouridine(34) synthase MnmA [K00566; EC 2.8.1.13]
* CEP64_02150: molybdenum cofactor biosynthesis protein MoaE [K03635; EC 2.8.1.12]
* moaA (CEP64_02165): GTP 3',8-cyclase MoaA [K03639; EC 4.1.99.22]
* moaD (CEP64_02155): molybdopterin converting factor subunit 1 [K03636]
* CEP64_02125: molybdopterin biosynthesis protein MoeB [K21029; EC 2.7.7.80]
* moaC (CEP64_02135): cyclic pyranopterin monophosphate synthase MoaC [K03637; EC 4.6.1.17]
* CEP64_02130: molybdenum cofactor biosynthesis protein MoaB [K03638; EC 2.7.7.75]
* CEP64_04700: tRNA 4-thiouridine(8) synthase ThiI [K03151; EC 2.8.1.4]
* thiS (CEP64_00945): thiamine biosynthesis protein ThiS [K03154]
* CEP64_00935: thiamine/molybdopterin biosynthesis protein [K03148; EC 2.7.7.73]

Name of this pathway: Sulfur relay system - Mammaliicoccus sciuri
KEGG pathway sscu04122
Class: Genetic Information Processing > Folding, sorting and degradation
